Reactions with no subsystem in Kluyveromyces lactis (part 7 of 17)
Subsystem of ecModel_batch (Yeast-Species-GEMs, ec_Kluyveromyces_lactis_GEM), a genome-scale metabolic model of Kluyveromyces lactis. It holds 3409 reactions and 647 genes.

- phosphatidyl-L-serine (1-18:0, 2-18:1) [endoplasmic reticulum membrane] -> phosphatidyl-L-serine (1-18:0, 2-18:1) [vacuolar membrane]. phosphatidyl-L-serine (1-18:0, 2-18:1) transport, ER membrane-vacuolar membrane, no gene assigned.
- phosphatidyl-L-serine (1-18:0, 2-18:1) [vacuolar membrane] -> phosphatidyl-L-serine (1-18:0, 2-18:1) [endoplasmic reticulum membrane]. phosphatidyl-L-serine (1-18:0, 2-18:1) transport, ER membrane-vacuolar membrane (reversible), no gene assigned.
- phosphatidyl-L-serine (1-18:0, 2-18:1) -> pmet_r_3819 in the endoplasmic reticulum membrane. phosphatidyl-L-serine (1-18:0, 2-18:1) transport, ER membrane-Golgi membrane (arm), encoded by NEO1 or DNF3.
- 5.848e-07 prot_Q6CU16 [cytoplasm] + pmet_r_3819 [endoplasmic reticulum membrane] -> phosphatidyl-L-serine (1-18:0, 2-18:1) [Golgi membrane]. phosphatidyl-L-serine (1-18:0, 2-18:1) transport, ER membrane-Golgi membrane (No1), encoded by NEO1.
- phosphatidyl-L-serine (1-18:0, 2-18:1) [endoplasmic reticulum membrane] + 5.848e-07 prot_Q6CU16 [cytoplasm] -> phosphatidyl-L-serine (1-18:0, 2-18:1) [cell envelope]. phosphatidyl-L-serine (1-18:0, 2-18:1) transport, ER membrane-cell envelope (No1), encoded by NEO1.
- phosphatidyl-L-serine (1-18:0, 2-18:1) [cell envelope] + 5.848e-07 prot_Q6CU16 [cytoplasm] -> phosphatidyl-L-serine (1-18:0, 2-18:1) [endoplasmic reticulum membrane]. phosphatidyl-L-serine (1-18:0, 2-18:1) transport, ER membrane-cell envelope (reversible) (No1), encoded by NEO1.
- 5.848e-07 prot_Q6CPW7 [cytoplasm] + pmet_r_3819_REV [Golgi membrane] -> phosphatidyl-L-serine (1-18:0, 2-18:1) [endoplasmic reticulum membrane]. phosphatidyl-L-serine (1-18:0, 2-18:1) transport, ER membrane-Golgi membrane (reversible) (No2), encoded by DNF3.
- 5.848e-07 prot_Q6CPW7 [cytoplasm] + pmet_r_3820 [endoplasmic reticulum membrane] -> phosphatidyl-L-serine (1-18:1, 2-18:1) [Golgi membrane]. phosphatidyl-L-serine (1-18:1, 2-18:1) transport, ER membrane-Golgi membrane (No2), encoded by DNF3.
- phosphatidyl-L-serine (1-18:1, 2-18:1) -> pmet_r_3820_REV in the Golgi membrane. phosphatidyl-L-serine (1-18:1, 2-18:1) transport, ER membrane-Golgi membrane (reversible) (arm), encoded by NEO1 or DNF3.
- 5.848e-07 prot_Q6CU16 [cytoplasm] + pmet_r_3820_REV [Golgi membrane] -> phosphatidyl-L-serine (1-18:1, 2-18:1) [endoplasmic reticulum membrane]. phosphatidyl-L-serine (1-18:1, 2-18:1) transport, ER membrane-Golgi membrane (reversible) (No1), encoded by NEO1.
- phosphatidyl-L-serine (1-18:1, 2-18:1) [endoplasmic reticulum membrane] -> 0.788056 phosphatidyl-L-serine backbone [endoplasmic reticulum membrane] + 0.564934 C18:1 chain [cytoplasm]. phosphatidyl-L-serine (1-18:1, 2-18:1) [endoplasmic reticulum membrane] SLIME rxn, no gene assigned.
- phosphatidyl-L-serine (1-18:1, 2-18:1) [endoplasmic reticulum membrane] -> phosphatidyl-L-serine (1-18:1, 2-18:1) [mitochondrial membrane]. phosphatidyl-L-serine (1-18:1, 2-18:1) transport, ER membrane-mitochondrial membrane, no gene assigned.
- phosphatidyl-L-serine (1-18:1, 2-18:1) [mitochondrial membrane] -> phosphatidyl-L-serine (1-18:1, 2-18:1) [endoplasmic reticulum membrane]. phosphatidyl-L-serine (1-18:1, 2-18:1) transport, ER membrane-mitochondrial membrane (reversible), no gene assigned.
- phosphatidyl-L-serine (1-18:1, 2-18:1) [endoplasmic reticulum membrane] -> phosphatidyl-L-serine (1-18:1, 2-18:1) [vacuolar membrane]. phosphatidyl-L-serine (1-18:1, 2-18:1) transport, ER membrane-vacuolar membrane, no gene assigned.
- phosphatidyl-L-serine (1-18:1, 2-18:1) [vacuolar membrane] -> phosphatidyl-L-serine (1-18:1, 2-18:1) [endoplasmic reticulum membrane]. phosphatidyl-L-serine (1-18:1, 2-18:1) transport, ER membrane-vacuolar membrane (reversible), no gene assigned.
- phosphatidyl-L-serine (1-18:1, 2-18:1) -> pmet_r_3820 in the endoplasmic reticulum membrane. phosphatidyl-L-serine (1-18:1, 2-18:1) transport, ER membrane-Golgi membrane (arm), encoded by NEO1 or DNF3.
- 5.848e-07 prot_Q6CU16 [cytoplasm] + pmet_r_3820 [endoplasmic reticulum membrane] -> phosphatidyl-L-serine (1-18:1, 2-18:1) [Golgi membrane]. phosphatidyl-L-serine (1-18:1, 2-18:1) transport, ER membrane-Golgi membrane (No1), encoded by NEO1.
- phosphatidyl-L-serine (1-18:1, 2-18:1) [endoplasmic reticulum membrane] + 5.848e-07 prot_Q6CU16 [cytoplasm] -> phosphatidyl-L-serine (1-18:1, 2-18:1) [cell envelope]. phosphatidyl-L-serine (1-18:1, 2-18:1) transport, ER membrane-cell envelope (No1), encoded by NEO1.
- phosphatidyl-L-serine (1-18:1, 2-18:1) [cell envelope] + 5.848e-07 prot_Q6CU16 [cytoplasm] -> phosphatidyl-L-serine (1-18:1, 2-18:1) [endoplasmic reticulum membrane]. phosphatidyl-L-serine (1-18:1, 2-18:1) transport, ER membrane-cell envelope (reversible) (No1), encoded by NEO1.
- 5.848e-07 prot_Q6CPW7 [cytoplasm] + pmet_r_3820_REV [Golgi membrane] -> phosphatidyl-L-serine (1-18:1, 2-18:1) [endoplasmic reticulum membrane]. phosphatidyl-L-serine (1-18:1, 2-18:1) transport, ER membrane-Golgi membrane (reversible) (No2), encoded by DNF3.
- H2O [endoplasmic reticulum membrane] + ATP [endoplasmic reticulum membrane] + phospholipid [endoplasmic reticulum membrane] + 9.2593e-05 prot_Q6CPW7 [cytoplasm] -> H+ [endoplasmic reticulum membrane] + phosphate [endoplasmic reticulum membrane] + phospholipid [Golgi membrane] + ADP [endoplasmic reticulum membrane]. Probable phospholipid-transporting ATPase DNF3 (EC 3.6.3.1) (Aminophospholipid translocase) (APT) (Phospholipid translocase) (PLT) (No1), encoded by DNF3.
- 38.8358 prot_pool -> prot_Q6CPX3 in the cytoplasm. draw_prot_Q6CPX3, encoded by GET3.
- 35.1804 prot_pool -> prot_Q6CPY5 in the cytoplasm. draw_prot_Q6CPY5, encoded by SLC1.
- 29.0516 prot_pool -> prot_Q6CQ12 in the cytoplasm. draw_prot_Q6CQ12, encoded by SDH2.
- 48.2141 prot_pool -> prot_Q6CQ65 in the cytoplasm. draw_prot_Q6CQ65, encoded by ADE12.
- 63.1027 prot_pool -> prot_Q6CQ66 in the cytoplasm. draw_prot_Q6CQ66, encoded by ALG9.
- 34.1283 prot_pool -> prot_Q6CQ67 in the cytoplasm. draw_prot_Q6CQ67, encoded by PHO13.
- H2O + 4-nitrophenyl phosphate + 2.572e-06 prot_Q6CQ67 -> H+ + phosphate + 4-nitrophenol in the cytoplasm. 4-nitrophenyl phosphate phosphohydrolase (No1), encoded by PHO13.
- H+ + phosphate + 4-nitrophenol + 2.572e-06 prot_Q6CQ67 -> H2O + 4-nitrophenyl phosphate in the cytoplasm. 4-nitrophenyl phosphate phosphohydrolase (reversible) (No1), encoded by PHO13.
- 38.5693 prot_pool -> prot_Q6CQ92 in the cytoplasm. draw_prot_Q6CQ92, encoded by COQ4.
- 44.7592 prot_pool -> prot_Q6CQA7 in the cytoplasm. draw_prot_Q6CQA7, encoded by HST4.
- 41.9935 prot_pool -> prot_Q6CQB2 in the cytoplasm. draw_prot_Q6CQB2, encoded by MAP1.
- 16.2955 prot_pool -> prot_Q6CQB3 in the cytoplasm. draw_prot_Q6CQB3, encoded by CDD1.
- 17.8046 prot_pool -> prot_Q6CQC7 in the cytoplasm. draw_prot_Q6CQC7, encoded by KLLA0_D18117g.
- 39.3657 prot_pool -> prot_Q6CQF9 in the cytoplasm. draw_prot_Q6CQF9, encoded by ARG82.
- 88.5408 prot_pool -> prot_Q6CQH5 in the cytoplasm. draw_prot_Q6CQH5, encoded by DSE4.
- 51.7612 prot_pool -> prot_Q6CQH9 in the cytoplasm. draw_prot_Q6CQH9, encoded by PUT1.
- 50.7105 prot_pool -> prot_Q6CQK0 in the cytoplasm. draw_prot_Q6CQK0, encoded by KGD2.
- 29.9128 prot_pool -> prot_Q6CQL7 in the cytoplasm. draw_prot_Q6CQL7, encoded by HIS4.
- 45.1641 prot_pool -> prot_Q6CQP3 in the cytoplasm. draw_prot_Q6CQP3, encoded by MRI1.
- S-methyl-5-thio-alpha-D-ribose 1-phosphate + 1.6633e-08 prot_Q6CQP3 -> S-methyl-5-thio-D-ribulose 1-phosphate in the cytoplasm. 5-methylthioribose-1-phosphate isomerase (No1), encoded by MRI1.
- S-methyl-5-thio-D-ribulose 1-phosphate + 1.6633e-08 prot_Q6CQP3 -> S-methyl-5-thio-alpha-D-ribose 1-phosphate in the cytoplasm. 5-methylthioribose-1-phosphate isomerase (reversible) (No1), encoded by MRI1.
- 25.3077 prot_pool -> prot_Q6CQR2 in the cytoplasm. draw_prot_Q6CQR2, encoded by PIS1.
- 62.8755 prot_pool -> prot_Q6CQS8 in the cytoplasm. draw_prot_Q6CQS8, encoded by CTT1.
- 20.9971 prot_pool -> prot_Q6CQT5 in the cytoplasm. draw_prot_Q6CQT5, encoded by ADI1.
- 47.5954 prot_pool -> prot_Q6CQW4 in the cytoplasm. draw_prot_Q6CQW4, encoded by PMI40.
- 80.9143 prot_pool -> prot_Q6CQZ6 in the cytoplasm. draw_prot_Q6CQZ6, encoded by QNS1.
- 113.352 prot_pool -> prot_Q6CR09 in the cytoplasm. draw_prot_Q6CR09, encoded by GCV2.
- 24.2675 prot_pool -> prot_Q6CR25 in the cytoplasm. draw_prot_Q6CR25, encoded by FAP7.
- 40.4726 prot_pool -> prot_Q6CR27 in the cytoplasm. draw_prot_Q6CR27, encoded by SFA1.
- 28.3651 prot_pool -> prot_Q6CR28 in the cytoplasm. draw_prot_Q6CR28, encoded by COQ9.
- 73.4624 prot_pool -> prot_Q6CR34 in the cytoplasm. draw_prot_Q6CR34, encoded by MET12.
- 20.8584 prot_pool -> prot_Q6CR39 in the cytoplasm. draw_prot_Q6CR39, encoded by KLLA0_D12078g.
- ATP + D-gluconate + 2.924e-05 prot_Q6CR39 -> 6-phospho-D-gluconate + ADP + H+ in the cytoplasm. ATP:D-Gluconate 6-phosphotransferase (No1), encoded by KLLA0_D12078g.
- 6-phospho-D-gluconate + ADP + H+ -> ATP + D-gluconate in the cytoplasm. ATP:D-Gluconate 6-phosphotransferase (EC 2.7.1.12), no gene assigned.
- 6-phospho-D-gluconate -> phosphate + D-gluconate in the cytoplasm. 6-phosphogluconate phosphatase (EC 3.1.3.-, 3.1.3.2, 3.1.3.29), no gene assigned.
- 6-phospho-D-gluconate [cytoplasm] + H+ [cytoplasm] -> H+ [extracellular] + 6-phospho-D-gluconate [extracellular]. 6-Phospho-D-gluconate transport in/out via proton symport (reversible), no gene assigned.
- H+ [extracellular] + 6-phospho-D-gluconate [extracellular] -> 6-phospho-D-gluconate [cytoplasm] + H+ [cytoplasm]. 6-Phospho-D-gluconate transport in/out via proton symport, no gene assigned.
- 57.8694 prot_pool -> prot_Q6CR58 in the cytoplasm. draw_prot_Q6CR58, encoded by CTA1.
- 41.3917 prot_pool -> prot_Q6CR64 in the cytoplasm. draw_prot_Q6CR64, encoded by PDE1.
- 52.8852 prot_pool -> prot_Q6CR80 in the cytoplasm. draw_prot_Q6CR80, encoded by LPD1.
- 60.6905 prot_pool -> prot_Q6CR82 in the cytoplasm. draw_prot_Q6CR82, encoded by ARO9.
- 30.1638 prot_pool -> prot_Q6CR99 in the cytoplasm. draw_prot_Q6CR99, encoded by PRO3.
- 51.3343 prot_pool -> prot_Q6CRB0 in the cytoplasm. draw_prot_Q6CRB0, encoded by ERG13.
- 47.0341 prot_pool -> prot_Q6CRE7 in the cytoplasm. draw_prot_Q6CRE7, encoded by GPI14.
- 78.27 prot_pool -> prot_Q6CRI8 in the cytoplasm. draw_prot_Q6CRI8, encoded by NCP1.
- 116.728 prot_pool -> prot_Q6CRJ9 in the cytoplasm. draw_prot_Q6CRJ9, encoded by GDH2.
- 56.3527 prot_pool -> prot_Q6CRL5 in the cytoplasm. draw_prot_Q6CRL5, encoded by PSD1.
- 21.1154 prot_pool -> prot_Q6CRN3 in the cytoplasm. draw_prot_Q6CRN3, encoded by GNA1.
- 48.913 prot_pool -> prot_Q6CRT2 in the cytoplasm. draw_prot_Q6CRT2, encoded by NPT1.
- 63.0622 prot_pool -> prot_Q6CRT7 in the cytoplasm. draw_prot_Q6CRT7, encoded by ARG2.
- 33.0124 prot_pool -> prot_Q6CS27 in the cytoplasm. draw_prot_Q6CS27, encoded by MCR1.
- 16.9153 prot_pool -> prot_Q6CS60 in the cytoplasm. draw_prot_Q6CS60, encoded by YNK1.
- 34.1292 prot_pool -> prot_Q6CSE3 in the cytoplasm. draw_prot_Q6CSE3, encoded by COQ5.
- 44.9781 prot_pool -> prot_Q6CSE7 in the cytoplasm. draw_prot_Q6CSE7, encoded by SCS7.
- ceramide-1 (C24) [endoplasmic reticulum] + H+ [endoplasmic reticulum] + NADPH [endoplasmic reticulum] + oxygen [endoplasmic reticulum] + 3.0864e-07 prot_Q6CSE7 [cytoplasm] -> ceramide-2' (C24) [endoplasmic reticulum] + H2O [endoplasmic reticulum] + NADP(+) [endoplasmic reticulum]. ceramide-1 hydroxylase (24C) (No1), encoded by SCS7.
- ceramide-2' (C24) [endoplasmic reticulum] -> ceramide-2' (C24) [Golgi]. ceramide-2' (sphinganine:n-C24:0OH) transport, no gene assigned.
- ceramide-2' (C24) [Golgi] + 1-phosphatidyl-1D-myo-inositol (1-16:0, 2-16:1) [Golgi membrane] -> inositol-P-ceramide B' (C24) [Golgi] + diglyceride (1-16:0, 2-16:1) [Golgi membrane]. IPC synthase (PI (1-16:0, 2-16:1) ceramide-2' (C24)) (EC 2.-.-.-), encoded by KEI1 and AUR1.
- inositol-P-ceramide B' (C24) [Golgi] -> 0.910264 inositol-P-ceramide backbone [Golgi] + 0.284483 C18:0 chain [cytoplasm] + 0.368644 C24:0 chain [cytoplasm]. inositol-P-ceramide B' (C24) [Golgi] SLIME rxn, no gene assigned.
- inositol-P-ceramide backbone [Golgi] -> inositol-P-ceramide backbone [cytoplasm]. inositol-P-ceramide transport, no gene assigned.
- inositol-P-ceramide B' (C24) [Golgi] -> inositol-P-ceramide B' (C24) [endoplasmic reticulum]. IPC transport, no gene assigned.
- inositol-P-ceramide B' (C24) [endoplasmic reticulum] -> inositol-P-ceramide B' (C24) [Golgi]. IPC transport (reversible), no gene assigned.
- diglyceride (1-16:0, 2-16:1) [Golgi membrane] -> diglyceride (1-16:0, 2-16:1) [endoplasmic reticulum membrane]. diglyceride (1-16:0, 2-16:1) transport, ER membrane-Golgi membrane (reversible), no gene assigned.
- diglyceride (1-16:0, 2-16:1) [endoplasmic reticulum membrane] -> diglyceride (1-16:0, 2-16:1) [Golgi membrane]. diglyceride (1-16:0, 2-16:1) transport, ER membrane-Golgi membrane, no gene assigned.
- diglyceride (1-16:0, 2-16:1) [endoplasmic reticulum membrane] -> 0.568922 diglyceride backbone [endoplasmic reticulum membrane] + 0.256429 C16:0 chain [cytoplasm] + 0.254413 C16:1 chain [cytoplasm]. diglyceride (1-16:0, 2-16:1) [endoplasmic reticulum membrane] SLIME rxn, no gene assigned.
- diglyceride backbone [endoplasmic reticulum membrane] -> diglyceride backbone [cytoplasm]. diglyceride transport, no gene assigned.
- diglyceride (1-16:0, 2-16:1) [endoplasmic reticulum membrane] -> diglyceride (1-16:0, 2-16:1) [cytoplasm]. diglyceride (1-16:0, 2-16:1) transport, cytoplasm-ER membrane (reversible), no gene assigned.
- diglyceride (1-16:0, 2-16:1) [cytoplasm] -> diglyceride (1-16:0, 2-16:1) [endoplasmic reticulum membrane]. diglyceride (1-16:0, 2-16:1) transport, cytoplasm-ER membrane, no gene assigned.
- diglyceride (1-16:0, 2-16:1) [cytoplasm] -> diglyceride (1-16:0, 2-16:1) [lipid particle]. diglyceride (1-16:0, 2-16:1) transport, cytoplasm-lipid particle, no gene assigned.
- diglyceride (1-16:0, 2-16:1) [lipid particle] -> diglyceride (1-16:0, 2-16:1) [cytoplasm]. diglyceride (1-16:0, 2-16:1) transport, cytoplasm-lipid particle (reversible), no gene assigned.
- diglyceride (1-16:0, 2-16:1) [cytoplasm] -> diglyceride (1-16:0, 2-16:1) [nucleus]. diglyceride (1-16:0, 2-16:1) transport, nucleus-cytoplasm (reversible), no gene assigned.
- diglyceride (1-16:0, 2-16:1) [nucleus] -> diglyceride (1-16:0, 2-16:1) [cytoplasm]. diglyceride (1-16:0, 2-16:1) transport, nucleus-cytoplasm, no gene assigned.
- diglyceride (1-16:0, 2-16:1) [cytoplasm] -> diglyceride (1-16:0, 2-16:1) [mitochondrial membrane]. diglyceride (1-16:0, 2-16:1) transport, mitochondrial membrane-cytoplasm (reversible), no gene assigned.
- diglyceride (1-16:0, 2-16:1) [mitochondrial membrane] -> diglyceride (1-16:0, 2-16:1) [cytoplasm]. diglyceride (1-16:0, 2-16:1) transport, mitochondrial membrane-cytoplasm, no gene assigned.
- ceramide-2' (C24) [Golgi] + 1-phosphatidyl-1D-myo-inositol (1-16:1, 2-16:1) [Golgi membrane] -> inositol-P-ceramide B' (C24) [Golgi] + diglyceride (1-16:1, 2-16:1) [Golgi membrane]. IPC synthase (PI (1-16:1, 2-16:1) ceramide-2' (C24)) (EC 2.-.-.-), encoded by KEI1 and AUR1.
- diglyceride (1-16:1, 2-16:1) [Golgi membrane] -> diglyceride (1-16:1, 2-16:1) [endoplasmic reticulum membrane]. diglyceride (1-16:1, 2-16:1) transport, ER membrane-Golgi membrane (reversible), no gene assigned.
- diglyceride (1-16:1, 2-16:1) [endoplasmic reticulum membrane] -> diglyceride (1-16:1, 2-16:1) [Golgi membrane]. diglyceride (1-16:1, 2-16:1) transport, ER membrane-Golgi membrane, no gene assigned.
- diglyceride (1-16:1, 2-16:1) [endoplasmic reticulum membrane] -> 0.56489 diglyceride backbone [endoplasmic reticulum membrane] + 0.508826 C16:1 chain [cytoplasm]. diglyceride (1-16:1, 2-16:1) [endoplasmic reticulum membrane] SLIME rxn, no gene assigned.
- diglyceride (1-16:1, 2-16:1) [endoplasmic reticulum membrane] -> diglyceride (1-16:1, 2-16:1) [cytoplasm]. diglyceride (1-16:1, 2-16:1) transport, cytoplasm-ER membrane (reversible), no gene assigned.
- diglyceride (1-16:1, 2-16:1) [cytoplasm] -> diglyceride (1-16:1, 2-16:1) [endoplasmic reticulum membrane]. diglyceride (1-16:1, 2-16:1) transport, cytoplasm-ER membrane, no gene assigned.
- diglyceride (1-16:1, 2-16:1) [cytoplasm] -> diglyceride (1-16:1, 2-16:1) [lipid particle]. diglyceride (1-16:1, 2-16:1) transport, cytoplasm-lipid particle, no gene assigned.
- diglyceride (1-16:1, 2-16:1) [lipid particle] -> diglyceride (1-16:1, 2-16:1) [cytoplasm]. diglyceride (1-16:1, 2-16:1) transport, cytoplasm-lipid particle (reversible), no gene assigned.
- diglyceride (1-16:1, 2-16:1) [cytoplasm] -> diglyceride (1-16:1, 2-16:1) [nucleus]. diglyceride (1-16:1, 2-16:1) transport, nucleus-cytoplasm (reversible), no gene assigned.
- diglyceride (1-16:1, 2-16:1) [nucleus] -> diglyceride (1-16:1, 2-16:1) [cytoplasm]. diglyceride (1-16:1, 2-16:1) transport, nucleus-cytoplasm, no gene assigned.
- diglyceride (1-16:1, 2-16:1) [cytoplasm] -> diglyceride (1-16:1, 2-16:1) [mitochondrial membrane]. diglyceride (1-16:1, 2-16:1) transport, mitochondrial membrane-cytoplasm (reversible), no gene assigned.
- diglyceride (1-16:1, 2-16:1) [mitochondrial membrane] -> diglyceride (1-16:1, 2-16:1) [cytoplasm]. diglyceride (1-16:1, 2-16:1) transport, mitochondrial membrane-cytoplasm, no gene assigned.
- ceramide-2' (C24) [Golgi] + 1-phosphatidyl-1D-myo-inositol (1-18:0, 2-16:1) [Golgi membrane] -> inositol-P-ceramide B' (C24) [Golgi] + diglyceride (1-18:0, 2-16:1) [Golgi membrane]. IPC synthase (PI (1-18:0, 2-16:1) ceramide-2' (C24)) (EC 2.-.-.-), encoded by KEI1 and AUR1.
- diglyceride (1-18:0, 2-16:1) [Golgi membrane] -> diglyceride (1-18:0, 2-16:1) [endoplasmic reticulum membrane]. diglyceride (1-18:0, 2-16:1) transport, ER membrane-Golgi membrane (reversible), no gene assigned.
- diglyceride (1-18:0, 2-16:1) [endoplasmic reticulum membrane] -> diglyceride (1-18:0, 2-16:1) [Golgi membrane]. diglyceride (1-18:0, 2-16:1) transport, ER membrane-Golgi membrane, no gene assigned.
- diglyceride (1-18:0, 2-16:1) [endoplasmic reticulum membrane] -> 0.59496 diglyceride backbone [endoplasmic reticulum membrane] + 0.254413 C16:1 chain [cytoplasm] + 0.284483 C18:0 chain [cytoplasm]. diglyceride (1-18:0, 2-16:1) [endoplasmic reticulum membrane] SLIME rxn, no gene assigned.
- diglyceride (1-18:0, 2-16:1) [endoplasmic reticulum membrane] -> diglyceride (1-18:0, 2-16:1) [cytoplasm]. diglyceride (1-18:0, 2-16:1) transport, cytoplasm-ER membrane (reversible), no gene assigned.
- diglyceride (1-18:0, 2-16:1) [cytoplasm] -> diglyceride (1-18:0, 2-16:1) [endoplasmic reticulum membrane]. diglyceride (1-18:0, 2-16:1) transport, cytoplasm-ER membrane, no gene assigned.
- diglyceride (1-18:0, 2-16:1) [cytoplasm] -> diglyceride (1-18:0, 2-16:1) [lipid particle]. diglyceride (1-18:0, 2-16:1) transport, cytoplasm-lipid particle, no gene assigned.
- diglyceride (1-18:0, 2-16:1) [lipid particle] -> diglyceride (1-18:0, 2-16:1) [cytoplasm]. diglyceride (1-18:0, 2-16:1) transport, cytoplasm-lipid particle (reversible), no gene assigned.
- diglyceride (1-18:0, 2-16:1) [cytoplasm] -> diglyceride (1-18:0, 2-16:1) [nucleus]. diglyceride (1-18:0, 2-16:1) transport, nucleus-cytoplasm (reversible), no gene assigned.
- diglyceride (1-18:0, 2-16:1) [nucleus] -> diglyceride (1-18:0, 2-16:1) [cytoplasm]. diglyceride (1-18:0, 2-16:1) transport, nucleus-cytoplasm, no gene assigned.
- diglyceride (1-18:0, 2-16:1) [cytoplasm] -> diglyceride (1-18:0, 2-16:1) [mitochondrial membrane]. diglyceride (1-18:0, 2-16:1) transport, mitochondrial membrane-cytoplasm (reversible), no gene assigned.
- diglyceride (1-18:0, 2-16:1) [mitochondrial membrane] -> diglyceride (1-18:0, 2-16:1) [cytoplasm]. diglyceride (1-18:0, 2-16:1) transport, mitochondrial membrane-cytoplasm, no gene assigned.
- ceramide-2' (C24) [Golgi] + 1-phosphatidyl-1D-myo-inositol (1-18:1, 2-16:1) [Golgi membrane] -> inositol-P-ceramide B' (C24) [Golgi] + diglyceride (1-18:1, 2-16:1) [Golgi membrane]. IPC synthase (PI (1-18:1, 2-16:1) ceramide-2' (C24)) (EC 2.-.-.-), encoded by KEI1 and AUR1.
- diglyceride (1-18:1, 2-16:1) [Golgi membrane] -> diglyceride (1-18:1, 2-16:1) [endoplasmic reticulum membrane]. diglyceride (1-18:1, 2-16:1) transport, ER membrane-Golgi membrane (reversible), no gene assigned.
- diglyceride (1-18:1, 2-16:1) [endoplasmic reticulum membrane] -> diglyceride (1-18:1, 2-16:1) [Golgi membrane]. diglyceride (1-18:1, 2-16:1) transport, ER membrane-Golgi membrane, no gene assigned.
- diglyceride (1-18:1, 2-16:1) [endoplasmic reticulum membrane] -> 0.592944 diglyceride backbone [endoplasmic reticulum membrane] + 0.254413 C16:1 chain [cytoplasm] + 0.282467 C18:1 chain [cytoplasm]. diglyceride (1-18:1, 2-16:1) [endoplasmic reticulum membrane] SLIME rxn, no gene assigned.
- diglyceride (1-18:1, 2-16:1) [endoplasmic reticulum membrane] -> diglyceride (1-18:1, 2-16:1) [cytoplasm]. diglyceride (1-18:1, 2-16:1) transport, cytoplasm-ER membrane (reversible), no gene assigned.
- diglyceride (1-18:1, 2-16:1) [cytoplasm] -> diglyceride (1-18:1, 2-16:1) [endoplasmic reticulum membrane]. diglyceride (1-18:1, 2-16:1) transport, cytoplasm-ER membrane, no gene assigned.
- diglyceride (1-18:1, 2-16:1) [cytoplasm] -> diglyceride (1-18:1, 2-16:1) [lipid particle]. diglyceride (1-18:1, 2-16:1) transport, cytoplasm-lipid particle, no gene assigned.
- diglyceride (1-18:1, 2-16:1) [lipid particle] -> diglyceride (1-18:1, 2-16:1) [cytoplasm]. diglyceride (1-18:1, 2-16:1) transport, cytoplasm-lipid particle (reversible), no gene assigned.
- diglyceride (1-18:1, 2-16:1) [cytoplasm] -> diglyceride (1-18:1, 2-16:1) [nucleus]. diglyceride (1-18:1, 2-16:1) transport, nucleus-cytoplasm (reversible), no gene assigned.
- diglyceride (1-18:1, 2-16:1) [nucleus] -> diglyceride (1-18:1, 2-16:1) [cytoplasm]. diglyceride (1-18:1, 2-16:1) transport, nucleus-cytoplasm, no gene assigned.
- diglyceride (1-18:1, 2-16:1) [cytoplasm] -> diglyceride (1-18:1, 2-16:1) [mitochondrial membrane]. diglyceride (1-18:1, 2-16:1) transport, mitochondrial membrane-cytoplasm (reversible), no gene assigned.
- diglyceride (1-18:1, 2-16:1) [mitochondrial membrane] -> diglyceride (1-18:1, 2-16:1) [cytoplasm]. diglyceride (1-18:1, 2-16:1) transport, mitochondrial membrane-cytoplasm, no gene assigned.
- ceramide-2' (C24) [Golgi] + 1-phosphatidyl-1D-myo-inositol (1-16:0, 2-18:1) [Golgi membrane] -> inositol-P-ceramide B' (C24) [Golgi] + diglyceride (1-16:0, 2-18:1) [Golgi membrane]. IPC synthase (PI (1-16:0, 2-18:1) ceramide-2' (C24)) (EC 2.-.-.-), encoded by KEI1 and AUR1.
- diglyceride (1-16:0, 2-18:1) [Golgi membrane] -> diglyceride (1-16:0, 2-18:1) [endoplasmic reticulum membrane]. diglyceride (1-16:0, 2-18:1) transport, ER membrane-Golgi membrane (reversible), no gene assigned.
- diglyceride (1-16:0, 2-18:1) [endoplasmic reticulum membrane] -> diglyceride (1-16:0, 2-18:1) [Golgi membrane]. diglyceride (1-16:0, 2-18:1) transport, ER membrane-Golgi membrane, no gene assigned.
- diglyceride (1-16:0, 2-18:1) [endoplasmic reticulum membrane] -> 0.59496 diglyceride backbone [endoplasmic reticulum membrane] + 0.256429 C16:0 chain [cytoplasm] + 0.282467 C18:1 chain [cytoplasm]. diglyceride (1-16:0, 2-18:1) [endoplasmic reticulum membrane] SLIME rxn, no gene assigned.
- diglyceride (1-16:0, 2-18:1) [endoplasmic reticulum membrane] -> diglyceride (1-16:0, 2-18:1) [cytoplasm]. diglyceride (1-16:0, 2-18:1) transport, cytoplasm-ER membrane (reversible), no gene assigned.
- diglyceride (1-16:0, 2-18:1) [cytoplasm] -> diglyceride (1-16:0, 2-18:1) [endoplasmic reticulum membrane]. diglyceride (1-16:0, 2-18:1) transport, cytoplasm-ER membrane, no gene assigned.
- diglyceride (1-16:0, 2-18:1) [cytoplasm] -> diglyceride (1-16:0, 2-18:1) [lipid particle]. diglyceride (1-16:0, 2-18:1) transport, cytoplasm-lipid particle, no gene assigned.
- diglyceride (1-16:0, 2-18:1) [lipid particle] -> diglyceride (1-16:0, 2-18:1) [cytoplasm]. diglyceride (1-16:0, 2-18:1) transport, cytoplasm-lipid particle (reversible), no gene assigned.
- diglyceride (1-16:0, 2-18:1) [cytoplasm] -> diglyceride (1-16:0, 2-18:1) [nucleus]. diglyceride (1-16:0, 2-18:1) transport, nucleus-cytoplasm (reversible), no gene assigned.
- diglyceride (1-16:0, 2-18:1) [nucleus] -> diglyceride (1-16:0, 2-18:1) [cytoplasm]. diglyceride (1-16:0, 2-18:1) transport, nucleus-cytoplasm, no gene assigned.
- diglyceride (1-16:0, 2-18:1) [cytoplasm] -> diglyceride (1-16:0, 2-18:1) [mitochondrial membrane]. diglyceride (1-16:0, 2-18:1) transport, mitochondrial membrane-cytoplasm (reversible), no gene assigned.
- diglyceride (1-16:0, 2-18:1) [mitochondrial membrane] -> diglyceride (1-16:0, 2-18:1) [cytoplasm]. diglyceride (1-16:0, 2-18:1) transport, mitochondrial membrane-cytoplasm, no gene assigned.
- ceramide-2' (C24) [Golgi] + 1-phosphatidyl-1D-myo-inositol (1-16:1, 2-18:1) [Golgi membrane] -> inositol-P-ceramide B' (C24) [Golgi] + diglyceride (1-16:1, 2-18:1) [Golgi membrane]. IPC synthase (PI (1-16:1, 2-18:1) ceramide-2' (C24)) (EC 2.-.-.-), encoded by KEI1 and AUR1.
- diglyceride (1-16:1, 2-18:1) [Golgi membrane] -> diglyceride (1-16:1, 2-18:1) [endoplasmic reticulum membrane]. diglyceride (1-16:1, 2-18:1) transport, ER membrane-Golgi membrane (reversible), no gene assigned.
- diglyceride (1-16:1, 2-18:1) [endoplasmic reticulum membrane] -> diglyceride (1-16:1, 2-18:1) [Golgi membrane]. diglyceride (1-16:1, 2-18:1) transport, ER membrane-Golgi membrane, no gene assigned.
- diglyceride (1-16:1, 2-18:1) [endoplasmic reticulum membrane] -> 0.592944 diglyceride backbone [endoplasmic reticulum membrane] + 0.254413 C16:1 chain [cytoplasm] + 0.282467 C18:1 chain [cytoplasm]. diglyceride (1-16:1, 2-18:1) [endoplasmic reticulum membrane] SLIME rxn, no gene assigned.
- diglyceride (1-16:1, 2-18:1) [endoplasmic reticulum membrane] -> diglyceride (1-16:1, 2-18:1) [cytoplasm]. diglyceride (1-16:1, 2-18:1) transport, cytoplasm-ER membrane (reversible), no gene assigned.
- diglyceride (1-16:1, 2-18:1) [cytoplasm] -> diglyceride (1-16:1, 2-18:1) [endoplasmic reticulum membrane]. diglyceride (1-16:1, 2-18:1) transport, cytoplasm-ER membrane, no gene assigned.
- diglyceride (1-16:1, 2-18:1) [cytoplasm] -> diglyceride (1-16:1, 2-18:1) [lipid particle]. diglyceride (1-16:1, 2-18:1) transport, cytoplasm-lipid particle, no gene assigned.
- diglyceride (1-16:1, 2-18:1) [lipid particle] -> diglyceride (1-16:1, 2-18:1) [cytoplasm]. diglyceride (1-16:1, 2-18:1) transport, cytoplasm-lipid particle (reversible), no gene assigned.
- diglyceride (1-16:1, 2-18:1) [cytoplasm] -> diglyceride (1-16:1, 2-18:1) [nucleus]. diglyceride (1-16:1, 2-18:1) transport, nucleus-cytoplasm (reversible), no gene assigned.
- diglyceride (1-16:1, 2-18:1) [nucleus] -> diglyceride (1-16:1, 2-18:1) [cytoplasm]. diglyceride (1-16:1, 2-18:1) transport, nucleus-cytoplasm, no gene assigned.
- diglyceride (1-16:1, 2-18:1) [cytoplasm] -> diglyceride (1-16:1, 2-18:1) [mitochondrial membrane]. diglyceride (1-16:1, 2-18:1) transport, mitochondrial membrane-cytoplasm (reversible), no gene assigned.
- diglyceride (1-16:1, 2-18:1) [mitochondrial membrane] -> diglyceride (1-16:1, 2-18:1) [cytoplasm]. diglyceride (1-16:1, 2-18:1) transport, mitochondrial membrane-cytoplasm, no gene assigned.
- ceramide-2' (C24) [Golgi] + 1-phosphatidyl-1D-myo-inositol (1-18:0, 2-18:1) [Golgi membrane] -> inositol-P-ceramide B' (C24) [Golgi] + diglyceride (1-18:0, 2-18:1) [Golgi membrane]. IPC synthase (PI (1-18:0, 2-18:1) ceramide-2' (C24)) (EC 2.-.-.-), encoded by KEI1 and AUR1.
- diglyceride (1-18:0, 2-18:1) [Golgi membrane] -> diglyceride (1-18:0, 2-18:1) [endoplasmic reticulum membrane]. diglyceride (1-18:0, 2-18:1) transport, ER membrane-Golgi membrane (reversible), no gene assigned.
- diglyceride (1-18:0, 2-18:1) [endoplasmic reticulum membrane] -> diglyceride (1-18:0, 2-18:1) [Golgi membrane]. diglyceride (1-18:0, 2-18:1) transport, ER membrane-Golgi membrane, no gene assigned.
- diglyceride (1-18:0, 2-18:1) [endoplasmic reticulum membrane] -> 0.623014 diglyceride backbone [endoplasmic reticulum membrane] + 0.284483 C18:0 chain [cytoplasm] + 0.282467 C18:1 chain [cytoplasm]. diglyceride (1-18:0, 2-18:1) [endoplasmic reticulum membrane] SLIME rxn, no gene assigned.
- diglyceride (1-18:0, 2-18:1) [endoplasmic reticulum membrane] -> diglyceride (1-18:0, 2-18:1) [cytoplasm]. diglyceride (1-18:0, 2-18:1) transport, cytoplasm-ER membrane (reversible), no gene assigned.
- diglyceride (1-18:0, 2-18:1) [cytoplasm] -> diglyceride (1-18:0, 2-18:1) [endoplasmic reticulum membrane]. diglyceride (1-18:0, 2-18:1) transport, cytoplasm-ER membrane, no gene assigned.
- diglyceride (1-18:0, 2-18:1) [cytoplasm] -> diglyceride (1-18:0, 2-18:1) [lipid particle]. diglyceride (1-18:0, 2-18:1) transport, cytoplasm-lipid particle, no gene assigned.
- diglyceride (1-18:0, 2-18:1) [lipid particle] -> diglyceride (1-18:0, 2-18:1) [cytoplasm]. diglyceride (1-18:0, 2-18:1) transport, cytoplasm-lipid particle (reversible), no gene assigned.
- diglyceride (1-18:0, 2-18:1) [cytoplasm] -> diglyceride (1-18:0, 2-18:1) [nucleus]. diglyceride (1-18:0, 2-18:1) transport, nucleus-cytoplasm (reversible), no gene assigned.
- diglyceride (1-18:0, 2-18:1) [nucleus] -> diglyceride (1-18:0, 2-18:1) [cytoplasm]. diglyceride (1-18:0, 2-18:1) transport, nucleus-cytoplasm, no gene assigned.
- ceramide-2' (C24) [Golgi] + 1-phosphatidyl-1D-myo-inositol (1-18:1, 2-18:1) [Golgi membrane] -> inositol-P-ceramide B' (C24) [Golgi] + diglyceride (1-18:1, 2-18:1) [Golgi membrane]. IPC synthase (PI (1-18:1, 2-18:1) ceramide-2' (C24)) (EC 2.-.-.-), encoded by KEI1 and AUR1.
- diglyceride (1-18:1, 2-18:1) [Golgi membrane] -> diglyceride (1-18:1, 2-18:1) [endoplasmic reticulum membrane]. diglyceride (1-18:1, 2-18:1) transport, ER membrane-Golgi membrane (reversible), no gene assigned.
- diglyceride (1-18:1, 2-18:1) [endoplasmic reticulum membrane] -> diglyceride (1-18:1, 2-18:1) [Golgi membrane]. diglyceride (1-18:1, 2-18:1) transport, ER membrane-Golgi membrane, no gene assigned.
- diglyceride (1-18:1, 2-18:1) [endoplasmic reticulum membrane] -> 0.620998 diglyceride backbone [endoplasmic reticulum membrane] + 0.564934 C18:1 chain [cytoplasm]. diglyceride (1-18:1, 2-18:1) [endoplasmic reticulum membrane] SLIME rxn, no gene assigned.
- diglyceride (1-18:1, 2-18:1) [endoplasmic reticulum membrane] -> diglyceride (1-18:1, 2-18:1) [cytoplasm]. diglyceride (1-18:1, 2-18:1) transport, cytoplasm-ER membrane (reversible), no gene assigned.
- diglyceride (1-18:1, 2-18:1) [cytoplasm] -> diglyceride (1-18:1, 2-18:1) [endoplasmic reticulum membrane]. diglyceride (1-18:1, 2-18:1) transport, cytoplasm-ER membrane, no gene assigned.
- diglyceride (1-18:1, 2-18:1) [cytoplasm] -> diglyceride (1-18:1, 2-18:1) [lipid particle]. diglyceride (1-18:1, 2-18:1) transport, cytoplasm-lipid particle, no gene assigned.
- diglyceride (1-18:1, 2-18:1) [lipid particle] -> diglyceride (1-18:1, 2-18:1) [cytoplasm]. diglyceride (1-18:1, 2-18:1) transport, cytoplasm-lipid particle (reversible), no gene assigned.
- diglyceride (1-18:1, 2-18:1) [cytoplasm] -> diglyceride (1-18:1, 2-18:1) [nucleus]. diglyceride (1-18:1, 2-18:1) transport, nucleus-cytoplasm (reversible), no gene assigned.
- diglyceride (1-18:1, 2-18:1) [nucleus] -> diglyceride (1-18:1, 2-18:1) [cytoplasm]. diglyceride (1-18:1, 2-18:1) transport, nucleus-cytoplasm, no gene assigned.
- ceramide-2' (C24) [Golgi] -> 0.668141 ceramide backbone [Golgi] + 0.284483 C18:0 chain [cytoplasm] + 0.368644 C24:0 chain [cytoplasm]. ceramide-2' (C24) [Golgi] SLIME rxn, no gene assigned.
- ceramide backbone [Golgi] -> ceramide backbone [cytoplasm]. ceramide transport, no gene assigned.
- ceramide-2' (C24) [Golgi] -> ceramide-2' (C24) [endoplasmic reticulum]. ceramide-2' (sphinganine:n-C24:0OH) transport (reversible), no gene assigned.
- ceramide-1 (C26) [endoplasmic reticulum] + H+ [endoplasmic reticulum] + NADPH [endoplasmic reticulum] + oxygen [endoplasmic reticulum] + 3.0864e-07 prot_Q6CSE7 [cytoplasm] -> ceramide-2' (C26) [endoplasmic reticulum] + H2O [endoplasmic reticulum] + NADP(+) [endoplasmic reticulum]. ceramide-1 hydroxylase (26C) (No1), encoded by SCS7.
- ceramide-2' (C26) [endoplasmic reticulum] -> ceramide-2' (C26) [Golgi]. ceramide-2' (sphinganine:n-C26:0OH) transport, no gene assigned.
- ceramide-2' (C26) [Golgi] + 1-phosphatidyl-1D-myo-inositol (1-16:0, 2-16:1) [Golgi membrane] -> inositol-P-ceramide B' (C26) [Golgi] + diglyceride (1-16:0, 2-16:1) [Golgi membrane]. IPC synthase (PI (1-16:0, 2-16:1) ceramide-2' (C26)) (EC 2.-.-.-), encoded by KEI1 and AUR1.
- inositol-P-ceramide B' (C26) [Golgi] -> 0.938317 inositol-P-ceramide backbone [Golgi] + 0.284483 C18:0 chain [cytoplasm] + 0.396698 C26:0 chain [cytoplasm]. inositol-P-ceramide B' (C26) [Golgi] SLIME rxn, no gene assigned.
- inositol-P-ceramide B' (C26) [Golgi] -> inositol-P-ceramide B' (C26) [endoplasmic reticulum]. IPC transport, no gene assigned.
- inositol-P-ceramide B' (C26) [endoplasmic reticulum] -> inositol-P-ceramide B' (C26) [Golgi]. IPC transport (reversible), no gene assigned.
- ceramide-2' (C26) [Golgi] + 1-phosphatidyl-1D-myo-inositol (1-16:1, 2-16:1) [Golgi membrane] -> inositol-P-ceramide B' (C26) [Golgi] + diglyceride (1-16:1, 2-16:1) [Golgi membrane]. IPC synthase (PI (1-16:1, 2-16:1) ceramide-2' (C26)) (EC 2.-.-.-), encoded by KEI1 and AUR1.
- ceramide-2' (C26) [Golgi] + 1-phosphatidyl-1D-myo-inositol (1-18:0, 2-16:1) [Golgi membrane] -> inositol-P-ceramide B' (C26) [Golgi] + diglyceride (1-18:0, 2-16:1) [Golgi membrane]. IPC synthase (PI (1-18:0, 2-16:1) ceramide-2' (C26)) (EC 2.-.-.-), encoded by KEI1 and AUR1.
- ceramide-2' (C26) [Golgi] + 1-phosphatidyl-1D-myo-inositol (1-18:1, 2-16:1) [Golgi membrane] -> inositol-P-ceramide B' (C26) [Golgi] + diglyceride (1-18:1, 2-16:1) [Golgi membrane]. IPC synthase (PI (1-18:1, 2-16:1) ceramide-2' (C26)) (EC 2.-.-.-), encoded by KEI1 and AUR1.
- ceramide-2' (C26) [Golgi] + 1-phosphatidyl-1D-myo-inositol (1-16:0, 2-18:1) [Golgi membrane] -> inositol-P-ceramide B' (C26) [Golgi] + diglyceride (1-16:0, 2-18:1) [Golgi membrane]. IPC synthase (PI (1-16:0, 2-18:1) ceramide-2' (C26)) (EC 2.-.-.-), encoded by KEI1 and AUR1.
- ceramide-2' (C26) [Golgi] + 1-phosphatidyl-1D-myo-inositol (1-16:1, 2-18:1) [Golgi membrane] -> inositol-P-ceramide B' (C26) [Golgi] + diglyceride (1-16:1, 2-18:1) [Golgi membrane]. IPC synthase (PI (1-16:1, 2-18:1) ceramide-2' (C26)) (EC 2.-.-.-), encoded by KEI1 and AUR1.
- ceramide-2' (C26) [Golgi] + 1-phosphatidyl-1D-myo-inositol (1-18:0, 2-18:1) [Golgi membrane] -> inositol-P-ceramide B' (C26) [Golgi] + diglyceride (1-18:0, 2-18:1) [Golgi membrane]. IPC synthase (PI (1-18:0, 2-18:1) ceramide-2' (C26)) (EC 2.-.-.-), encoded by KEI1 and AUR1.
- ceramide-2' (C26) [Golgi] + 1-phosphatidyl-1D-myo-inositol (1-18:1, 2-18:1) [Golgi membrane] -> inositol-P-ceramide B' (C26) [Golgi] + diglyceride (1-18:1, 2-18:1) [Golgi membrane]. IPC synthase (PI (1-18:1, 2-18:1) ceramide-2' (C26)) (EC 2.-.-.-), encoded by KEI1 and AUR1.
- ceramide-2' (C26) [Golgi] -> 0.696195 ceramide backbone [Golgi] + 0.284483 C18:0 chain [cytoplasm] + 0.396698 C26:0 chain [cytoplasm]. ceramide-2' (C26) [Golgi] SLIME rxn, no gene assigned.
- ceramide-2' (C26) [Golgi] -> ceramide-2' (C26) [endoplasmic reticulum]. ceramide-2' (sphinganine:n-C26:0OH) transport (reversible), no gene assigned.
- ceramide-2 (C24) [endoplasmic reticulum] + H+ [endoplasmic reticulum] + NADPH [endoplasmic reticulum] + oxygen [endoplasmic reticulum] + 3.0864e-07 prot_Q6CSE7 [cytoplasm] -> ceramide-3 (C24) [endoplasmic reticulum] + H2O [endoplasmic reticulum] + NADP(+) [endoplasmic reticulum]. ceramide-3 synthase (24C) (No1), encoded by SCS7.
- ceramide-3 (C24) [endoplasmic reticulum] -> ceramide-3 (C24) [Golgi]. ceramide-3 (Phytosphingosine:n-C24:0OH) transport, no gene assigned.
- ceramide-3 (C24) [Golgi] + 1-phosphatidyl-1D-myo-inositol (1-16:0, 2-16:1) [Golgi membrane] -> inositol-P-ceramide C (C24) [Golgi] + diglyceride (1-16:0, 2-16:1) [Golgi membrane]. IPC synthase (PI (1-16:0, 2-16:1) ceramide-3 (C24)) (EC 2.-.-.-), encoded by KEI1 and AUR1.
- inositol-P-ceramide C (C24) [Golgi] -> 0.926263 inositol-P-ceramide backbone [Golgi] + 0.284483 C18:0 chain [cytoplasm] + 0.368644 C24:0 chain [cytoplasm]. inositol-P-ceramide C (C24) [Golgi] SLIME rxn, no gene assigned.
- inositol-P-ceramide C (C24) [Golgi] -> inositol-P-ceramide C (C24) [endoplasmic reticulum]. IPC transport, no gene assigned.
- inositol-P-ceramide C (C24) [endoplasmic reticulum] -> inositol-P-ceramide C (C24) [Golgi]. IPC transport (reversible), no gene assigned.